MapMan bin: Cellular respiration > oxidative phosphorylation > cytochrome c oxidase complex > components > COX1 component
Species: Arabidopsis thaliana
Database: MapMan bin assignment (Mercator4 X4, Ensembl Plants 39)
Identifier: 2.4.5.1.1
Parent bin: Cellular respiration > oxidative phosphorylation > cytochrome c oxidase complex > components

Genes assigned to this bin (1):
- YP_009243679
